CoA synthesis in Clostridium chauvoei JF4335
Subsystem of AGORA2 Clostridium chauvoei JF4335, a genome-scale metabolic model of Clostridium chauvoei JF4335, version 2.01. It holds 10 reactions and 8 genes.

reaction | equation | compartment | EC | gene rule | PMID
ACPS1: acyl-carrier protein synthase | apoprotein + CoA -> acyl carrier protein + H+ + adenosine 3,5-bismonophosphate(4-) | cytosol | 2.7.8.7 | CCH01_RS12465 | -
MOHMT: 3-methyl-2-oxobutanoate hydroxymethyltransferase | 3-methyl-2-oxobutanoate + H2O + 5,10-Methylenetetrahydrofolate -> 2-Dehydropantoate + 5,6,7,8-Tetrahydrofolate | cytosol | 2.1.2.11 | CCH01_RS00115 | -
DPRr: 2 dehydropantoate 2 reductase | 2-Dehydropantoate + H+ + NADPH <-> NADP+ + (R)-Pantoate | cytosol | 1.1.1.169 | CCH01_RS10210 | -
PANTS: pantothenate synthase | beta-alanine + ATP + (R)-Pantoate -> AMP + H+ + (R)-Pantothenate + Diphosphate | cytosol | 6.3.2.1 | CCH01_RS00120 | -
PNTK: Pantothenate Kinase | ATP + (R)-Pantothenate -> D-4-Phosphopantothenate + ADP + H+ | cytosol | 2.7.1.33 | CCH01_RS00830 | -
PPNCL3: Phosphopantothenate-Cysteine Ligase | D-4-Phosphopantothenate + ATP + L-cysteine -> N-((R)-4-Phosphopantothenoyl)-L-cysteine + AMP + H+ + Diphosphate | cytosol | 6.3.2.-, 6.3.2.5 | CCH01_RS05775 | -
PPCDC: Phosphopantothenoylcysteine Decarboxylase | N-((R)-4-Phosphopantothenoyl)-L-cysteine + H+ -> CO2 + Pantetheine 4-phosphate | cytosol | 4.1.1.36 | CCH01_RS05775 and CCH01_RS05775 | -
PTPAT: Phosphopantetheine Adenylyltransferase (Ec 2.7.7.3) | ATP + H+ + Pantetheine 4-phosphate -> Dephospho-CoA + Diphosphate | cytosol | - | CCH01_RS05860 | -
DPCOAK: Dephospho Coenzyme A Kinase | ATP + Dephospho-CoA -> ADP + CoA + H+ | cytosol | 2.7.1.24 | CCH01_RS08670 | -
r0671: (R)-4-Phosphopantothenate:L-Cysteine Ligase Ec:6.3.2.5 | D-4-Phosphopantothenate + CTP + L-cysteine -> N-((R)-4-Phosphopantothenoyl)-L-cysteine + CMP + H+ + Diphosphate | cytosol | 6.3.2.5 | CCH01_RS05775 | -